Pag.A17G000973.12.v3.1
Organism: Populus alba x Populus glandulosa

Ligands in cell-cell communication lists:
- Pag.A09G000466.1.v3.1: listed by PlantPhoneDB; from orthologs
- Pag.B09G000455.1.v3.1: listed by PlantPhoneDB; from orthologs